Organism: Ictidomys tridecemlineatus
Source: Rat Genome Database Pathway Ontology annotations
Evidence codes: ISO sequence orthology

Genes annotated directly: ISO from SMPDB (59):
Atp1a3, Kcna5, Snta1, Atp1b1, Prkar1a, Tnnt1, Kcnj2, Slc8a1, Atp1a1, Ryr2, Sntb1, Atp2a2, Prkaca, Atp1b2, Hcn4, Kcnip2, Calm1, LOC101966280, Kcnh2, Tpm1, Agtr1, Tpm2, Kcnq1, Kcnj4, Tnnt2,
Plcb1, Kcnj8, Kcnk1, Kcnd3, Tnnc2, Cacna2d2, Kcnj3, Pln, Atp1b3, Abcc9, Cacna1c, Fxyd2, Kcnj5, Kcne2, Abcc8, Cacnb1, Tnnc1, LOC101966570, Tnni2, Tnnt3, Sntb2, Chrm2, Cacna1g, Mylk, Kcnj11,
Scn5a, Adrb1, Tnni3, Atp1b4, Cacna1h, Dlg1, Kcne1, Itpr1, Tnni1

Pathway: amlodipine pharmacodynamics pathway
The pathway of amlodipine-target interaction and of the biochemical or  physiological responses to drug. Amlodipine, a calcium channel blocker is used to lower blood pressure. Genetic variations can cause differences in the response of the organism to the drug.
Identifier: PW:0001661
Parent terms: is a amlodipine drug pathway
